Organism: Lotus japonicus
Source: MapMan bin assignment (MapMan store resource 543)

Genes assigned to this bin (3):
- lotjagi5g1v0047900
- lotjagi6g1v0227600
- lotjagi4g1v0327800

MapMan bin: Cytoskeleton organisation > plastid movement > actin stability co-factor (PMIR)
Identifier: 20.5.5
Parent bin: Cytoskeleton organisation > plastid movement
